Protein biosynthesis > aminoacyl-tRNA synthetase activities > phenylalanine-tRNA ligase heterodimer
Avicennia marina, MapMan bin assignment (PLAZA 5.0)

Identifier: 17.2.16
Parent bin: Protein biosynthesis > aminoacyl-tRNA synthetase activities
Child terms with annotated genes: Protein biosynthesis > aminoacyl-tRNA synthetase activities > phenylalanine-tRNA ligase heterodimer > subunit alpha (1); Protein biosynthesis > aminoacyl-tRNA synthetase activities > phenylalanine-tRNA ligase heterodimer > subunit beta (1)

Protein biosynthesis > aminoacyl-tRNA synthetase activities > phenylalanine-tRNA ligase heterodimer > subunit alpha (1):
- MSTRG.16808

Protein biosynthesis > aminoacyl-tRNA synthetase activities > phenylalanine-tRNA ligase heterodimer > subunit beta (1):
MSTRG.22458
